MapMan bin: DNA damage response > homologous recombination repair (HR) > repair factor (MDC1)
Species: Salvia bowleyana
Database: MapMan bin assignment (PLAZA 5.0)
Identifier: 14.3.5
Parent bin: DNA damage response > homologous recombination repair (HR)

Genes assigned to this bin (2):
- SalBow5G3083
- SalBow5G3428
